Organism: Erigeron canadensis
Source: MapMan bin assignment (PLAZA 5.0)

Genes assigned to this bin (1):
- ECA246G3761

MapMan bin: Protein homeostasis > autophagy > nucleation complexes > phosphatidylinositol 3-kinase component VPS34/PI3K
Identifier: 19.3.2.1
Parent bin: Protein homeostasis > autophagy > nucleation complexes
